A KEGG organism pathway
Organism: Micromonospora aurantiaca (Prokaryotes > Bacteria > Actinomycetota > Micromonospora)
Derived from the reference map by orthology, which does not show that the pathway is active here.

Genes
* Micau_6170: Peptidylprolyl isomerase [K03767; EC 5.2.1.8]

Name of this pathway: Viral life cycle - HIV-1 - Micromonospora aurantiaca
KEGG pathway mau03250
Class: Genetic Information Processing > Information processing in viruses
